Plant reproduction > gametogenesis > male gametophyt > exine formation > sporopollenin biosynthesis > tetraketide alpha-pyrone reductase activities > tetraketide alpha-pyrone reductase *(TKPR1)
Solanum tuberosum, MapMan bin assignment (Mercator4 v7, UniTato)

Identifier: 28.1.1.10.8.4.1
Parent bin: Plant reproduction > gametogenesis > male gametophyt > exine formation > sporopollenin biosynthesis > tetraketide alpha-pyrone reductase activities

Genes assigned to this bin (1):
- Soltu.DM.04G004690
